One subsystem of Gut microbiome atlas model msp_0314, a genome-scale metabolic model of unclassified Christensenellaceae-Catabacteriaceae (metagenomic species pangenome msp_0314): 5 reactions.
The model file names no subsystems; reactions are grouped by the subsystem or pathway that their identifiers have in BiGG, VMH, KEGG or MetaCyc, so a group may be only a fragment of its pathway.

reaction | equation | compartment | EC | gene rule | PMID
salicylate,NADH:oxygen oxidoreductase | NADH + O2 + 2 H+ + 3-Methylsalicylate => H2O + NAD + CO2 + 3-Methylcatechol | cytosol | 1.14.13.1 | - | -
alcohol:NAD+ oxidoreductase | NADH + H+ + 1-Naphthaldehyde => NAD + 1-Naphthalenemethanol | cytosol | 1.1.1.1 | - | -
alcohol:NAD+ oxidoreductase | NADH + H+ + 2-Naphthaldehyde => NAD + (2-Naphthyl)methanol | cytosol | 1.1.1.1 | - | -
salicylate,NADH:oxygen oxidoreductase | NADH + O2 + 2 H+ + 4-Hydroxymethylsalicylate => H2O + NAD + CO2 + 4-Hydroxymethylcatechol | cytosol | 1.14.13.1 | - | -
salicylate,NADH:oxygen oxidoreductase | NADH + O2 + 2 H+ + m-Cresotic acid => H2O + NAD + CO2 + 4-Methylcatechol | cytosol | 1.14.13.1 | - | -

Subsystem: Naphthalene degradation